Tetrahydrofolate biosynthesis in Solidesulfovibrio magneticus RS-1

Class: Cofactor biosynthesis. Proteins placed by automatic annotation (unreviewed entries).

Sub-pathway: 7,8-dihydrofolate from 2-amino-4-hydroxy-6-hydroxymethyl-7,8-dihydropteridine diphosphate and 4-aminobenzoate
Step 1 of 2: dihydropteroate synthase (EC 2.5.1.15). Genes: folP (DMR_25730, C4XU42)
  (7,8-dihydropterin-6-yl)methyl diphosphate + 4-aminobenzoate = 7,8-dihydropteroate + diphosphate [RHEA:19949]

Not placed at a step:
Other members. Genes: folK (DMR_22000, C4XSJ4)
